Organism: Oropetium thomaeum
Source: MapMan bin assignment (PLAZA 5.0)

Genes assigned to this bin (1):
- Ot_Chr10_gn30175

MapMan bin: Coenzyme metabolism > iron-sulfur cluster assembly machinery > mitochondrial ISC system > transfer phase > chaperone (HSCB)
Identifier: 7.11.2.2.6
Parent bin: Coenzyme metabolism > iron-sulfur cluster assembly machinery > mitochondrial ISC system > transfer phase
